Galactose metabolism in Cordyceps javanica

Class: Carbohydrate metabolism. Proteins placed by automatic annotation (unreviewed entries).

Member: galactokinase (EC 2.7.1.6). Genes: IF1G_07540 (A0A545UWG3)
  alpha-D-galactose + ATP = alpha-D-galactose 1-phosphate + ADP + H(+) [RHEA:13553]
Member: UDP-glucose--hexose-1-phosphate uridylyltransferase (EC 2.7.7.12). Genes: IF1G_08713 (A0A545VK85)
  alpha-D-galactose 1-phosphate + UDP-alpha-D-glucose = alpha-D-glucose 1-phosphate + UDP-alpha-D-galactose [RHEA:13989]
Member: UDP-glucose 4-epimerase (EC 5.1.3.2). Genes: IF1G_08690 (A0A545UTI3)
  UDP-alpha-D-glucose = UDP-alpha-D-galactose [RHEA:22168]
